Organism: Rubricoccus marinus. Proteins placed by automatic annotation (unreviewed entries).

Sub-pathway: malonyl-CoA from acetyl-CoA
Step 1 of 1: biotin carboxylase (EC 6.3.4.14). Genes: BSZ36_02205 (A0A259TVV3)
  N(6)-biotinyl-L-lysyl-[protein] + hydrogencarbonate + ATP = N(6)-carboxybiotinyl-L-lysyl-[protein] + ADP + phosphate + H(+) [RHEA:13501]
Step 1 of 1: acetyl-CoA carboxytransferase (EC 2.1.3.15). Genes: accD (BSZ36_09230, A0A259TZE9), accA (BSZ36_09820, A0A259TZY2)
  N(6)-carboxybiotinyl-L-lysyl-[protein] + acetyl-CoA = N(6)-biotinyl-L-lysyl-[protein] + malonyl-CoA [RHEA:54728]

Not placed at a step:
Other members. Genes: BSZ36_13460 (A0A259U1J1)

Pathway: malonyl-CoA biosynthesis (lipid metabolism) in Rubricoccus marinus.
